Pentose phosphate pathway in Ancylostoma duodenale

Class: Carbohydrate degradation. Proteins placed by automatic annotation (unreviewed entries).

Sub-pathway: D-ribose 5-phosphate from D-ribulose 5-phosphate (non-oxidative stage)
Step 1 of 1: ribose-5-phosphate isomerase (EC 5.3.1.6). Genes: ANCDUO_08519 (A0A0C2DFH5)
  aldehydo-D-ribose 5-phosphate = D-ribulose 5-phosphate [RHEA:14657]

Sub-pathway: D-glyceraldehyde 3-phosphate and beta-D-fructose 6-phosphate from D-ribose 5-phosphate and D-xylulose 5-phosphate (non-oxidative stage)
Step 2 of 3: transaldolase (EC 2.2.1.2). Genes: ANCDUO_02598 (A0A0C2H6B4)
  D-sedoheptulose 7-phosphate + D-glyceraldehyde 3-phosphate = D-erythrose 4-phosphate + beta-D-fructose 6-phosphate [RHEA:17053]

Sub-pathway: D-ribulose 5-phosphate from D-glucose 6-phosphate (oxidative stage)
Step 1 of 3: glucose-6-phosphate dehydrogenase (NADP(+)) (EC 1.1.1.49); glucose-6-phosphate dehydrogenase [NAD(P)(+)] (EC 1.1.1.363). Genes: ANCDUO_04712 (A0A0C2DQJ3)
  D-glucose 6-phosphate + NADP(+) = 6-phospho-D-glucono-1,5-lactone + NADPH + H(+) [RHEA:15841]
Step 3 of 3: phosphogluconate dehydrogenase (NADP(+)-dependent, decarboxylating) (EC 1.1.1.44). Genes: ANCDUO_01179 (A0A0C2HA07)
  6-phospho-D-gluconate + NADP(+) = D-ribulose 5-phosphate + CO2 + NADPH [RHEA:10116]

Not placed at a step:
Other members. Genes: ANCDUO_01178 (A0A0C2DEV3)
